Organism: Pseudarthrobacter psychrotolerans. Proteins placed by automatic annotation (unreviewed entries).

Sub-pathway: D-fructose 6-phosphate from N-acetylneuraminate
Step 3 of 5: N-acylglucosamine-6-phosphate 2-epimerase (EC 5.1.3.9). Genes: nanE (GU243_17310, A0A6P1NKL8)
  an N-acyl-D-glucosamine 6-phosphate = an N-acyl-D-mannosamine 6-phosphate [RHEA:23932]
Step 5 of 5: glucosamine-6-phosphate deaminase (EC 3.5.99.6). Genes: nagB (GU243_06970, A0A6P1NKE7)
  alpha-D-glucosamine 6-phosphate + H2O = beta-D-fructose 6-phosphate + NH4(+) [RHEA:12172]

Pathway: N-acetylneuraminate degradation (amino-sugar metabolism) in Pseudarthrobacter psychrotolerans.
